One subsystem of EMBL GEMs Cryptosporangium arvum DSM 44712, a genome-scale metabolic model of Cryptosporangium arvum DSM 44712: 18 reactions and 7 genes.
The model file names no subsystems; reactions are grouped by the subsystem or pathway that their identifiers have in BiGG, VMH, KEGG or MetaCyc, so a group may be only a fragment of its pathway.

1. Catechol 2 3 dioxygenase, EC 1.13.11.2
   O2 + Catechol => 2-Hydroxymuconate semialdehyde  (cytosol)
   Genes: WP_035854474.1

2. 2 hydroxymuconic semi aldehyde, EC 3.7.1.9
   H2O + 2-Hydroxymuconate semialdehyde => Formate + 2 H+ + 2-Oxopent-4-enoate  (cytosol)
   Genes: WP_035869408.1

3. Toluene monooxygenase  pWW0, EC 1.14.13.-
   H+ + Nicotinamide adenine dinucleotide - reduced + O2 + M-Xylene => H2O + Nicotinamide adenine dinucleotide + 3-methylbenzyl alcohol  (cytosol)

4. Benzyl alcohol dehydrogenase, EC 1.1.1.90
   Nicotinamide adenine dinucleotide + 3-methylbenzyl alcohol => H+ + Nicotinamide adenine dinucleotide - reduced + 3-Methylbenzaldehyde  (cytosol)
   Genes: WP_035855198.1

5. Benzaldehyde dehydrogenase, EC 1.2.1.28, 1.2.1.3, 1.2.1.7
   H2O + Nicotinamide adenine dinucleotide + 3-Methylbenzaldehyde => 2 H+ + Nicotinamide adenine dinucleotide - reduced + M-toluate  (cytosol)
   Genes: WP_035869351.1

6. Benzoate 1 2 dioxygenase, EC 1.14.12.-
   H+ + Nicotinamide adenine dinucleotide - reduced + O2 + M-toluate => Nicotinamide adenine dinucleotide + 1,2-Dihydroxy-3-methylcyclohexa-3,5-dienecarboxylate  (cytosol)
   Genes: WP_035848484.1 and WP_035856524.1

7. 1 2 dihydrodihydroxybenzoate dehydrogenase, EC 1.3.1.-
   Nicotinamide adenine dinucleotide + 1,2-Dihydroxy-3-methylcyclohexa-3,5-dienecarboxylate => CO2 + Nicotinamide adenine dinucleotide - reduced + 3-Methylcatechol  (cytosol)

8. Catechol 2 3 dioxygenase  m xylene, EC 1.13.11.2
   O2 + 3-Methylcatechol => H+ + 2-Hydroxy-6-keto-2,4-heptadienoate  (cytosol)
   Genes: WP_035854474.1

9. 2 hydroxymuconic semi aldehyde  m xylene, EC 3.7.1.-
   H2O + 2-Hydroxy-6-keto-2,4-heptadienoate => Acetate + H+ + 2-Oxopent-4-enoate  (cytosol)
   Genes: WP_035869408.1

10. Toluene monooxygenase  pWW0, EC 1.14.13.-
   H+ + Nicotinamide adenine dinucleotide - reduced + O2 + P-methyltoluene => H2O + Nicotinamide adenine dinucleotide + 4-methylbenzyl alcohol  (cytosol)

11. Benzyl alcohol dehydrogenase, EC 1.1.1.90
   Nicotinamide adenine dinucleotide + 4-methylbenzyl alcohol => H+ + Nicotinamide adenine dinucleotide - reduced + P-methylbenzaldehyde  (cytosol)
   Genes: WP_035855198.1

12. Benzaldehyde dehydrogenase, EC 1.2.1.28, 1.2.1.3, 1.2.1.7
   H2O + Nicotinamide adenine dinucleotide + P-methylbenzaldehyde => 2 H+ + Nicotinamide adenine dinucleotide - reduced + P-toluate  (cytosol)
   Genes: WP_035869351.1

13. Benzoate 1 2 dioxygenase, EC 1.14.12.-
   H+ + Nicotinamide adenine dinucleotide - reduced + O2 + P-toluate => Nicotinamide adenine dinucleotide + Cis-1,2-Dihydroxy-4-methylcyclohexa-3,5-diene-1-carboxylate  (cytosol)
   Genes: WP_035848484.1 and WP_035856524.1

14. 1 2 dihydrodihydroxybenzoate dehydrogenase, EC 1.3.1.67
   Nicotinamide adenine dinucleotide + Cis-1,2-Dihydroxy-4-methylcyclohexa-3,5-diene-1-carboxylate => CO2 + Nicotinamide adenine dinucleotide - reduced + 4-Methylcatechol  (cytosol)

15. Catechol 2 3 dioxygenase, EC 1.13.11.2
   O2 + 4-Methylcatechol => H+ + 2-Hydroxy-5-methyl-cis,cis-muconic semialdehyde  (cytosol)
   Genes: WP_035854474.1

16. 2 hydroxymuconic semi aldehyde  p xylene, EC 3.7.1.9
   H2O + 2-Hydroxy-5-methyl-cis,cis-muconic semialdehyde => Formate + H+ + 2-Hydroxy-cis-hex-2,4-dienoate  (cytosol)
   Genes: WP_035869408.1

17. 2 oxopent 4 enoate hydratase p xylene, EC 4.2.1.132
   H2O + 2-Hydroxy-cis-hex-2,4-dienoate => 4-Hydroxy-2-oxohexanoic acid  (cytosol)
   Genes: WP_035856629.1

18. 4-hydroxy-2-oxopentanoate aldolase(p-xylene), EC 4.1.3.43
   4-Hydroxy-2-oxohexanoic acid => Propanal + Pyruvate  (cytosol)

Subsystem: Aromatic Compounds Degradation, Toluene Pathway